Organism: Pongo abelii. Proteins placed by automatic annotation (unreviewed entries).

Sub-pathway: dUMP from dCTP (dUTP route)
Step 2 of 2: dUTP diphosphatase (EC 3.6.1.23). Genes: DUT (H2NN61)
  dUTP + H2O = dUMP + diphosphate + H(+) [RHEA:10248]

Pathway: dUMP biosynthesis (pyrimidine metabolism) in Pongo abelii.
